Organism: Rattus norvegicus (translated from human by orthology)
Evidence: text mining, prediction, high-throughput screens or automatic expansion of pathway diagrams; not curated as such by hand

Text-mined or predicted regulation:
Transcription factors without a cited paper, each regulates transcription of [this gene product]: A0A8I6AE94, Arid2 [ReMap, DoRothEA confidence D]; Esr1, Fos, Foxa1, Hnf4a, Mitf [PAZAR, DoRothEA confidence D]

Target: Gucd1
Identifier: A0A8I6ASP6